Pathway: Aminoacyl-tRNA biosynthesis - Halorhabdus utahensis
KEGG pathway hut00970
Organism: Halorhabdus utahensis (Prokaryotes > Archaea > Methanobacteriota > Halorhabdus)
The steps and any description are KEGG's general ones. This genome's genes are matched to them by orthology.
Only part of this genome's gene assignments is listed here.
Class: Genetic Information Processing > Translation

Reactions:
L-Tyrosine => L-Tyrosyl-tRNA(Tyr). ATP + L-Tyrosine + tRNA(Tyr) <=> AMP + Diphosphate + L-Tyrosyl-tRNA(Tyr) (R02918, EC 6.1.1.1). Catalysed by tyrosyl-tRNA synthetase: Huta_2529.
L-Alanine => L-Alanyl-tRNA. ATP + L-Alanine + tRNA(Ala) <=> AMP + Diphosphate + L-Alanyl-tRNA (R03038, EC 6.1.1.7). Catalysed by alanyl-tRNA synthetase: Huta_1929.
L-Arginine => L-Arginyl-tRNA(Arg). ATP + L-Arginine + tRNA(Arg) <=> AMP + Diphosphate + L-Arginyl-tRNA(Arg) (R03646, EC 6.1.1.19). Catalysed by arginyl-tRNA synthetase: Huta_2012.
L-Aspartate => L-Aspartyl-tRNA(Asn). ATP + L-Aspartate + tRNA(Asn) <=> AMP + Diphosphate + L-Aspartyl-tRNA(Asn) (R03647, EC 6.1.1.23). Catalysed by nondiscriminating aspartyl-tRNA synthetase: Huta_2727.
L-Asparaginyl-tRNA(Asn) => L-Aspartyl-tRNA(Asn). L-Asparaginyl-tRNA(Asn) + L-Glutamate + Orthophosphate + ADP <=> L-Aspartyl-tRNA(Asn) + L-Glutamine + ATP + H2O (R04212, EC 6.3.5.6). Catalysed by aspartyl-tRNA(Asn)/glutamyl-tRNA(Gln) amidotransferase subunit A: Huta_0085; aspartyl-tRNA(Asn)/glutamyl-tRNA(Gln) amidotransferase subunit B: Huta_2734; aspartyl-tRNA(Asn)/glutamyl-tRNA(Gln) amidotransferase subunit C: Huta_0084.
L-Cysteine => L-Cysteinyl-tRNA(Cys). ATP + L-Cysteine + tRNA(Cys) <=> AMP + Diphosphate + L-Cysteinyl-tRNA(Cys) (R03650, EC 6.1.1.16). Catalysed by cysteinyl-tRNA synthetase: Huta_0052.
Glutaminyl-tRNA => L-Glutamyl-tRNA(Gln). Glutaminyl-tRNA + L-Glutamate + Orthophosphate + ADP <=> L-Glutamyl-tRNA(Gln) + L-Glutamine + ATP + H2O (R03905, EC 6.3.5.7). Catalysed by aspartyl-tRNA(Asn)/glutamyl-tRNA(Gln) amidotransferase subunit A: Huta_0085; aspartyl-tRNA(Asn)/glutamyl-tRNA(Gln) amidotransferase subunit B: Huta_2734; aspartyl-tRNA(Asn)/glutamyl-tRNA(Gln) amidotransferase subunit C: Huta_0084; glutamyl-tRNA(Gln) amidotransferase subunit E: Huta_2658; glutamyl-tRNA(Gln) amidotransferase subunit D: Huta_3003.
Glycine => Glycyl-tRNA(Gly). ATP + Glycine + tRNA(Gly) <=> AMP + Diphosphate + Glycyl-tRNA(Gly) (R03654, EC 6.1.1.14). Catalysed by glycyl-tRNA synthetase: Huta_1488.
L-Histidine => L-Histidyl-tRNA(His). ATP + L-Histidine + tRNA(His) <=> AMP + Diphosphate + L-Histidyl-tRNA(His) (R03655, EC 6.1.1.21). Catalysed by histidyl-tRNA synthetase: Huta_1986.
L-Isoleucine => L-Isoleucyl-tRNA(Ile). ATP + L-Isoleucine + tRNA(Ile) <=> AMP + Diphosphate + L-Isoleucyl-tRNA(Ile) (R03656, EC 6.1.1.5). Catalysed by isoleucyl-tRNA synthetase: Huta_1825.
L-Lysine => L-Lysyl-tRNA. ATP + L-Lysine + tRNA(Lys) <=> AMP + Diphosphate + L-Lysyl-tRNA (R03658, EC 6.1.1.6). Catalysed by lysyl-tRNA synthetase, class I: Huta_1974.
L-Methionine => L-Methionyl-tRNA. ATP + L-Methionine + tRNA(Met) <=> AMP + Diphosphate + L-Methionyl-tRNA (R03659, EC 6.1.1.10). Catalysed by methionyl-tRNA synthetase: Huta_2914.
L-Phenylalanine => L-Phenylalanyl-tRNA(Phe). ATP + L-Phenylalanine + tRNA(Phe) <=> AMP + Diphosphate + L-Phenylalanyl-tRNA(Phe) (R03660, EC 6.1.1.20). Catalysed by phenylalanyl-tRNA synthetase alpha chain: Huta_1675; phenylalanyl-tRNA synthetase beta chain: Huta_1676.
L-Proline => L-Prolyl-tRNA(Pro). ATP + L-Proline + tRNA(Pro) <=> AMP + Diphosphate + L-Prolyl-tRNA(Pro) (R03661, EC 6.1.1.15). Catalysed by prolyl-tRNA synthetase: Huta_2695.
L-Serine => L-Seryl-tRNA(Ser). ATP + L-Serine + tRNA(Ser) <=> AMP + Diphosphate + L-Seryl-tRNA(Ser) (R03662, EC 6.1.1.11). Catalysed by seryl-tRNA synthetase: Huta_1764.
L-Threonine => L-Threonyl-tRNA(Thr). ATP + L-Threonine + tRNA(Thr) <=> AMP + Diphosphate + L-Threonyl-tRNA(Thr) (R03663, EC 6.1.1.3). Catalysed by threonyl-tRNA synthetase: Huta_0431.
L-Tryptophan => L-Tryptophanyl-tRNA(Trp). ATP + L-Tryptophan + tRNA(Trp) <=> AMP + Diphosphate + L-Tryptophanyl-tRNA(Trp) (R03664, EC 6.1.1.2). Catalysed by tryptophanyl-tRNA synthetase: Huta_1670.
L-Valine => L-Valyl-tRNA(Val). ATP + L-Valine + tRNA(Val) <=> AMP + Diphosphate + L-Valyl-tRNA(Val) (R03665, EC 6.1.1.9). Catalysed by valyl-tRNA synthetase: Huta_0205.
L-Aspartate => L-Aspartyl-tRNA(Asp). tRNA(Asp) + L-Aspartate + ATP <=> L-Aspartyl-tRNA(Asp) + Diphosphate + AMP (R05577, EC 6.1.1.23). Catalysed by nondiscriminating aspartyl-tRNA synthetase: Huta_2727.
L-Glutamate => L-Glutamyl-tRNA(Glu). tRNA(Glu) + L-Glutamate + ATP <=> L-Glutamyl-tRNA(Glu) + Diphosphate + AMP (R05578, EC 6.1.1.17). Catalysed by glutamyl-tRNA synthetase: Huta_2071.
L-Serine => L-Seryl-tRNA(Sec). ATP + L-Serine + tRNA(Sec) <=> AMP + Diphosphate + L-Seryl-tRNA(Sec) (R08218, EC 6.1.1.11). Catalysed by seryl-tRNA synthetase: Huta_1764.

Other genes on the map:
Huta_R0026: tRNA-Cys [K14222]
Huta_R0040: tRNA-Tyr [K14236]
